Pathway: Phototransduction - fly - Polistes canadensis
KEGG pathway pcf04745
Organism: Polistes canadensis (Eukaryotes > Animals > Insects > Hymenoptera)
Projected from a reference pathway through KEGG orthologs, so not all of it need apply to this organism.
Class: Organismal Systems > Sensory system

Phototransduction is the process that converts the signal of light (photons) into a change of membrane potential in photoreceptor cells. Drosophila visual signaling is initiated with the activation of rhodopsin by light. Rhodopsin is composed of a protein, opsin, covalently linked to a chromophore, 3-hydroxy-11-cis-retinal. Upon absorption of a light photon the chromophore is isomerized from the 11-cis to the all-trans configuration which induces a structural change that activates the opsin. This photoconversion activates heterotrimeric Gq protein via GTP-GDP exchange, releasing the G(alpha)q subunit. G(alpha)q activates PLC, generating InsP3 and DAG from PIP2. DAG may further release polyunsaturated fatty acids (PUFAs) via action of DAG lipase. This reaction leads to the opening of cation-selective channels (trp and trpl genes) and causes the depolarization of the photoreceptor cells. The transduction proteins rhodopsin, G(alpha)q, PLC, PKC, TRP, and TRPL are coordinated by a polymer of INAD scaffold proteins.

Interactions and regulation (reference wiring, genes placed by orthology):
106784804 [CALM]/106786015 [CALM]/106791842 [CALM] binds ninaC/106784781 [MYO3].
ninaC/106784781 [MYO3] binds Arp1/106786530 [ACTB_G1]/106786531 [ACTB_G1].
Arr2 binds ninaC/106784781 [MYO3].
Galphaq/Ggamma30A activates Plc21C/106788082 [PLCB].
Plc21C/106788082 [PLCB] activates Diacylglycerol and D-myo-Inositol 1,4,5-trisphosphate.
Diacylglycerol activates Pkc53E.
D-myo-Inositol 1,4,5-trisphosphate activates Itpr.
CaMKII inhibits Arr2 by phosphorylation.
Calcium cation activates Pkc53E.
Calcium cation binds 106784804 [CALM]/106786015 [CALM]/106791842 [CALM].
Arr2 changes state to Arr2.

Genes:
Gprk1 (106783861): beta-adrenergic-receptor kinase [K00910; EC 2.7.11.15]
106784804: calmodulin-like protein 4 [K02183]
106786015: calmodulin-like isoform X1 [K02183]
106791842: calmodulin isoform X1 [K02183]
Pkc53E (106790123): protein kinase C, brain isozyme isoform X1 [K02677; EC 2.7.11.13]
CaMKII (106784523): calcium/calmodulin-dependent protein kinase (CaM kinase) II [K04515; EC 2.7.11.17]
Ggamma30A (106792657): guanine nucleotide-binding protein G(I)/G(S)/G(O) subunit gamma-13 [K04547]
Galphaq (106791643): guanine nucleotide-binding protein G(q) subunit alpha [K04634]
Itpr (106785965): inositol 1,4,5-trisphosphate receptor isoform X1 [K04958]
106786530: actin, muscle [K05692]
106786531: actin, muscle [K05692]
Arp1 (106790823): actin-5C [K05692]
106788082: 1-phosphatidylinositol 4,5-bisphosphate phosphodiesterase-like isoform X1 [K05858; EC 3.1.4.11]
Plc21C (106788447): 1-phosphatidylinositol 4,5-bisphosphate phosphodiesterase classes I and II isoform X1 [K05858; EC 3.1.4.11]
106784781: myosin-IIIb-like [K08834; EC 2.7.11.1]
ninaC (106784985): neither inactivation nor afterpotential protein C isoform X1 [K08834; EC 2.7.11.1]
trpl (106793733): transient-receptor-potential-like protein [K13803]
Arr2 (106790865): arrestin-2 [K13805]
